Organism: Helianthus annuus
Source: MapMan bin assignment (PLAZA 5.0)

Genes assigned to this bin (33):
HanXRQChr10g0302391, HanXRQChr05g0139681, HanXRQChr09g0257551, HanXRQChr05g0153551, HanXRQChr16g0508771, HanXRQChr15g0486361, HanXRQChr02g0056331, HanXRQChr02g0052101, HanXRQChr15g0494261, HanXRQChr05g0163141, HanXRQChr13g0417901, HanXRQChr17g0559771, HanXRQChr03g0079821, HanXRQChr13g0399681, HanXRQChr11g0330761, HanXRQChr11g0349931, HanXRQChr14g0457221, HanXRQChr08g0219651, HanXRQChr09g0267451, HanXRQChr00c0981g0578061, HanXRQChr16g0521251, HanXRQChr05g0157311, HanXRQChr08g0213251, HanXRQChr02g0040521, HanXRQChr04g0103451,
HanXRQChr01g0016191, HanXRQChr08g0230541, HanXRQChr07g0193861, HanXRQChr06g0167451, HanXRQChr12g0372751, HanXRQChr17g0559791, HanXRQChr10g0301491, HanXRQChr16g0519791

MapMan bin: Protein homeostasis > ubiquitin-proteasome system > ubiquitin-fold protein conjugation > ubiquitin conjugation (ubiquitylation) > ubiquitin-ligase E3 activities > RING-domain E3 ligase activities > RING-H2-class ligase activities > CTL-subclass ligase
Identifier: 19.2.2.1.4.3.3.3
Parent bin: Protein homeostasis > ubiquitin-proteasome system > ubiquitin-fold protein conjugation > ubiquitin conjugation (ubiquitylation) > ubiquitin-ligase E3 activities > RING-domain E3 ligase activities > RING-H2-class ligase activities
